Clusters of the STRING functional association network
Organism: Daphnia magna

Mixed, incl. CRAL/TRIO, N-terminal domain superfamily, and Sterol transporter activity: APZ42_015831, APZ42_029206, APZ42_014979, APZ42_020753, EOG090X06XN, APZ42_028672, APZ42_018748, APZ42_029562, APZ42_026808, APZ42_014882, APZ42_020120, APZ42_011335, APZ42_015801, APZ42_015852, APZ42_015843, APZ42_015856, APZ42_013666, APZ42_010946, APZ42_006205, APZ42_005200, APZ42_002982, APZ42_033631, APZ42_032453, APZ42_032859, APZ42_021010, APZ42_019959, APZ42_018985
Mixed, incl. Sterol transport, and FFAT motif binding: APZ42_029206, APZ42_014979, APZ42_020753, EOG090X06XN, APZ42_028672, APZ42_018748, APZ42_029562, APZ42_026808, APZ42_014882, APZ42_020120, APZ42_011335, APZ42_013666, APZ42_010946, APZ42_006205, APZ42_005200, APZ42_002982, APZ42_033631, APZ42_032453, APZ42_032859, APZ42_021010, APZ42_019959, APZ42_018985
Mixed, incl. FFAT motif binding, and Sterol transport: APZ42_020753, APZ42_028672, APZ42_018748, APZ42_029562, APZ42_020120, APZ42_011335, APZ42_010946, APZ42_006205, APZ42_005200, APZ42_002982, APZ42_033631, APZ42_032859, APZ42_021010, APZ42_019959, APZ42_018985
FFAT motif binding, and Cyanoamino acid metabolism: APZ42_028672, APZ42_018748, APZ42_010946, APZ42_006205, APZ42_005200, APZ42_002982, APZ42_032859, APZ42_021010, APZ42_019959, APZ42_018985
PapD-like superfamily, and Endoplasmic reticulum-endosome membrane contact site: APZ42_018748, APZ42_010946, APZ42_032859, APZ42_021010, APZ42_018985
Mixed, incl. Oxysterol-binding protein, conserved site, and Cell wall organization: APZ42_029206, APZ42_014979, EOG090X06XN, APZ42_026808, APZ42_014882, APZ42_032453
Mixed, incl. Golgi-dynamics membrane-trafficking, and HEAT, type 2: APZ42_015806, APZ42_013996, APZ42_015612, APZ42_032785, APZ42_025593, APZ42_022937
BAR, and GTPase activating protein binding: APZ42_033186, APZ42_010847, APZ42_034277, APZ42_031458, APZ42_023495
START domain, and Glycolipid transfer protein (GLTP): APZ42_020760, APZ42_032520, APZ42_015141, APZ42_032456, APZ42_032514, APZ42_022338
Mixed, incl. Oligosaccharyltransferase complex, and EMC complex: APZ42_016084, APZ42_029245, APZ42_033125, EOG090X0B72, EOG090X03O4, APZ42_024204, EOG090X0CGE, EOG090X0DWF, APZ42_033262, APZ42_023953, APZ42_026324, EOG090X08PA, APZ42_017883, EOG090X081J, APZ42_017599, APZ42_015095, APZ42_015494, APZ42_018845, EOG090X0GNX, APZ42_018185, EOG090X09EZ, APZ42_010462, APZ42_019847, EOG090X02G1, APZ42_015792, APZ42_014928, APZ42_015151, EOG090X0KAT, APZ42_014457, EOG090X0RAK, APZ42_010988, APZ42_008330, APZ42_033874, APZ42_032403, APZ42_029680, EOG090X0EPM, EOG090X0CTK, APZ42_026290, APZ42_025267, APZ42_024270, APZ42_022786, EOG090X0K7I, APZ42_019356, APZ42_019006, APZ42_017957, APZ42_017082
Mixed, incl. Oligosaccharyltransferase complex, and Protein targeting to ER: APZ42_016084, APZ42_029245, EOG090X03O4, EOG090X0DWF, APZ42_033262, APZ42_023953, APZ42_026324, EOG090X08PA, APZ42_017883, EOG090X081J, APZ42_017599, APZ42_015095, APZ42_015494, APZ42_018845, APZ42_018185, EOG090X09EZ, APZ42_010462, APZ42_019847, EOG090X02G1, APZ42_015792, APZ42_014928, APZ42_015151, EOG090X0KAT, APZ42_014457, EOG090X0RAK, APZ42_010988, APZ42_008330, APZ42_033874, APZ42_032403, EOG090X0EPM, EOG090X0CTK, APZ42_025267, APZ42_024270, APZ42_022786, EOG090X0K7I, APZ42_019356, APZ42_019006, APZ42_017957, APZ42_017082
Oligosaccharyltransferase complex, and Protein targeting to ER: APZ42_016084, EOG090X03O4, EOG090X0DWF, APZ42_033262, APZ42_023953, APZ42_026324, EOG090X081J, APZ42_017599, APZ42_015095, APZ42_015494, APZ42_018185, EOG090X09EZ, APZ42_010462, APZ42_019847, EOG090X02G1, APZ42_014928, APZ42_015151, EOG090X0KAT, APZ42_014457, EOG090X0RAK, APZ42_010988, APZ42_008330, APZ42_033874, APZ42_032403, EOG090X0EPM, APZ42_025267, APZ42_024270, APZ42_022786, APZ42_019356, APZ42_017957, APZ42_017082
Mixed, incl. Oligosaccharyltransferase complex, and Post-translational protein targeting to membrane, translocation: EOG090X03O4, EOG090X0DWF, APZ42_033262, APZ42_023953, APZ42_026324, EOG090X081J, APZ42_017599, APZ42_015095, APZ42_015494, EOG090X09EZ, APZ42_010462, APZ42_019847, EOG090X02G1, EOG090X0KAT, APZ42_014457, EOG090X0RAK, APZ42_010988, APZ42_008330, APZ42_033874, APZ42_032403, EOG090X0EPM, APZ42_025267, APZ42_022786, APZ42_019356, APZ42_017957, APZ42_017082
Oligosaccharyltransferase complex, and Glucosidase activity: APZ42_026324, EOG090X081J, APZ42_017599, APZ42_015095, APZ42_015494, EOG090X09EZ, APZ42_019847, EOG090X02G1, EOG090X0KAT, APZ42_010988, APZ42_032403, EOG090X0EPM, APZ42_025267, APZ42_022786, APZ42_017957, APZ42_017082
Oligosaccharyltransferase complex: APZ42_026324, APZ42_017599, APZ42_015095, APZ42_015494, EOG090X09EZ, EOG090X02G1, EOG090X0KAT, APZ42_010988, APZ42_025267, APZ42_022786, APZ42_017957
Oligosaccharyltransferase complex: APZ42_026324, APZ42_017599, EOG090X09EZ, EOG090X0KAT, APZ42_017957
Post-translational protein targeting to membrane, translocation, and Signal peptidase complex: EOG090X03O4, EOG090X0DWF, APZ42_033262, APZ42_023953, APZ42_010462, APZ42_014457, EOG090X0RAK, APZ42_008330, APZ42_033874, APZ42_019356
Post-translational protein targeting to membrane, translocation: EOG090X03O4, APZ42_023953, EOG090X0RAK, APZ42_008330, APZ42_033874
Endoplasmic reticulum calcium ion homeostasis, and Nicastrin: APZ42_029245, EOG090X08PA, APZ42_017883, EOG090X0CTK, EOG090X0K7I
Mixed, incl. Reprolysin domain, adamalysin-type, and Ephrin receptor signaling pathway: APZ42_022977, APZ42_019410, APZ42_028065, APZ42_013895, APZ42_026332, APZ42_024411, APZ42_024375, APZ42_023305, APZ42_019955, APZ42_016955
EMC complex: EOG090X0B72, EOG090X0CGE, EOG090X0GNX, APZ42_029680, APZ42_026290
Mixed, incl. TB2/DP1, HVA22 family, and Regulation of sprouting of injured axon: APZ42_015258, APZ42_015499, APZ42_006196, APZ42_032636, APZ42_026226, APZ42_018608, APZ42_032822, APZ42_021399, APZ42_004446, APZ42_012107, EOG090X06RJ, APZ42_021220
TB2/DP1, HVA22 family, and Endoplasmic reticulum membrane fusion: APZ42_015258, APZ42_015499, APZ42_006196, APZ42_018608, APZ42_032822, APZ42_004446
Ephrin receptor signaling pathway, and Metallo-peptidase family M12B Reprolysin-like: APZ42_026332, APZ42_024375, APZ42_023305, APZ42_019955, APZ42_016955
Mixed, incl. Bromo adjacent homology domain, and ARID DNA-binding domain superfamily: APZ42_020473, EOG090X080R, APZ42_020467, APZ42_033661, APZ42_015934, APZ42_011669, APZ42_025484, APZ42_024657, APZ42_024501, APZ42_023713, APZ42_023373, APZ42_017885
Mixed, incl. Bromo adjacent homology domain, and Mesoderm induction early response protein/metastasis-associated protein: EOG090X080R, APZ42_033661, APZ42_011669, APZ42_025484, APZ42_023713, APZ42_017885
Mixed, incl. ARID DNA-binding domain superfamily, and DNA dealkylation: APZ42_020473, APZ42_020467, APZ42_015934, APZ42_024657, APZ42_024501, APZ42_023373
Mixed, incl. Coenzyme A biosynthetic process, and Choline transport: APZ42_023745, APZ42_028698, APZ42_023542, APZ42_032639, APZ42_017607, APZ42_028251, APZ42_019014, APZ42_030513, APZ42_002286, APZ42_015803, APZ42_014992, EOG090X085T, APZ42_014599, APZ42_013137, APZ42_011595, APZ42_005711, APZ42_002990, APZ42_002226, APZ42_033769, APZ42_033136, APZ42_030517, APZ42_028603, APZ42_024805, APZ42_023769, APZ42_023768, APZ42_022621, APZ42_020937
Coenzyme A biosynthetic process, and Serine hydrolase (FSH1): APZ42_023745, APZ42_032639, APZ42_017607, APZ42_014992, EOG090X085T, APZ42_013137, APZ42_011595, APZ42_002990, APZ42_028603, APZ42_024805, APZ42_023769, APZ42_023768, APZ42_022621
Coenzyme A biosynthesis: APZ42_023745, APZ42_032639, APZ42_014992, EOG090X085T, APZ42_002990, APZ42_023769, APZ42_023768
Mixed, incl. Choline transport, and Renal water transport: APZ42_028698, APZ42_019014, APZ42_030513, APZ42_002286, APZ42_015803, APZ42_014599, APZ42_005711, APZ42_002226, APZ42_033769, APZ42_030517
Renal water transport, and Quorum sensing: APZ42_019014, APZ42_030513, APZ42_002286, APZ42_014599, APZ42_030517
Mixed, incl. mRNA 3-UTR binding, and Nucleotidyltransferase superfamily: APZ42_033994, APZ42_016143, APZ42_032222, APZ42_016913, APZ42_031985, APZ42_019854, APZ42_016490, APZ42_024249, APZ42_012392, APZ42_017394, APZ42_012434, APZ42_018665, APZ42_019357, APZ42_011438, APZ42_023977, APZ42_025710, APZ42_025786, APZ42_015620, APZ42_015266, APZ42_013892, APZ42_013016, APZ42_012842, APZ42_011426, APZ42_010865, APZ42_007420, APZ42_004675, APZ42_002760, APZ42_033833, APZ42_033883, APZ42_033672, APZ42_033288, APZ42_033252, APZ42_032151, APZ42_031870, APZ42_031750, APZ42_031376, APZ42_031020, APZ42_030626, APZ42_030652, APZ42_028504, APZ42_027569, APZ42_027383, APZ42_027020, APZ42_026150, APZ42_025428, APZ42_023762, APZ42_023981, APZ42_024163, APZ42_022865, APZ42_021964, APZ42_021626, APZ42_021549, APZ42_020973, APZ42_020620, APZ42_020345, APZ42_019730, APZ42_020163, APZ42_016750, APZ42_017018
Mixed, incl. mRNA 3-UTR binding, and PAP/25A-associated: APZ42_033994, APZ42_016143, APZ42_032222, APZ42_016913, APZ42_031985, APZ42_019854, APZ42_024249, APZ42_012392, APZ42_017394, APZ42_012434, APZ42_018665, APZ42_019357, APZ42_023977, APZ42_025710, APZ42_015620, APZ42_015266, APZ42_013892, APZ42_013016, APZ42_012842, APZ42_011426, APZ42_010865, APZ42_007420, APZ42_033672, APZ42_033252, APZ42_032151, APZ42_031870, APZ42_028504, APZ42_027020, APZ42_025428, APZ42_023981, APZ42_022865, APZ42_021964, APZ42_021626, APZ42_020345, APZ42_016750, APZ42_017018
Mixed, incl. mRNA 3-UTR binding, and PAP/25A-associated: APZ42_033994, APZ42_016143, APZ42_032222, APZ42_016913, APZ42_031985, APZ42_019854, APZ42_012392, APZ42_017394, APZ42_012434, APZ42_018665, APZ42_019357, APZ42_025710, APZ42_015620, APZ42_015266, APZ42_013892, APZ42_013016, APZ42_012842, APZ42_011426, APZ42_010865, APZ42_007420, APZ42_033672, APZ42_033252, APZ42_032151, APZ42_028504, APZ42_027020, APZ42_025428, APZ42_023981, APZ42_022865, APZ42_021626, APZ42_020345, APZ42_016750
Mixed, incl. mRNA 3-UTR binding, and PAP/25A-associated: APZ42_033994, APZ42_032222, APZ42_031985, APZ42_019854, APZ42_017394, APZ42_012434, APZ42_019357, APZ42_015620, APZ42_015266, APZ42_013892, APZ42_013016, APZ42_012842, APZ42_011426, APZ42_010865, APZ42_007420, APZ42_033672, APZ42_033252, APZ42_028504, APZ42_027020, APZ42_025428, APZ42_023981, APZ42_022865, APZ42_021626, APZ42_020345, APZ42_016750
Mixed, incl. PAP/25A-associated, and CEBP, ZZ domain superfamily: APZ42_032222, APZ42_031985, APZ42_019854, APZ42_017394, APZ42_019357, APZ42_015620, APZ42_015266, APZ42_013016, APZ42_012842, APZ42_011426, APZ42_010865, APZ42_007420, APZ42_033252, APZ42_028504, APZ42_027020, APZ42_020345
Mixed, incl. PAP/25A-associated, and CEBP, ZZ domain superfamily: APZ42_031985, APZ42_019854, APZ42_017394, APZ42_015620, APZ42_015266, APZ42_013016, APZ42_012842, APZ42_011426, APZ42_007420, APZ42_033252, APZ42_028504
CEBP, ZZ domain superfamily, and PAP/25A-associated: APZ42_017394, APZ42_015266, APZ42_012842, APZ42_007420, APZ42_033252, APZ42_028504
Mixed, incl. Solute carrier family 35, and Regulation of muscle hypertrophy: APZ42_012434, APZ42_013892, APZ42_033672, APZ42_022865, APZ42_021626, APZ42_016750
